Thiamine diphosphate biosynthesis in Rhodococcus maanshanensis

Class: Cofactor biosynthesis. Proteins placed by automatic annotation (unreviewed entries).

Sub-pathway: 4-amino-2-methyl-5-diphosphomethylpyrimidine from 5-amino-1-(5-phospho-D-ribosyl)imidazole
Step 2 of 3: hydroxymethylpyrimidine kinase (EC 2.7.1.49); phosphooxymethylpyrimidine kinase (EC 2.7.4.7). Genes: SAMN05444583_12254 (A0A1H7VLR1)
  4-amino-5-hydroxymethyl-2-methylpyrimidine + ATP = 4-amino-2-methyl-5-(phosphooxymethyl)pyrimidine + ADP + H(+) [RHEA:23096]
  4-amino-2-methyl-5-(phosphooxymethyl)pyrimidine + ATP = 4-amino-2-methyl-5-(diphosphooxymethyl)pyrimidine + ADP [RHEA:19893]

Sub-pathway: thiamine phosphate from 4-amino-2-methyl-5-diphosphomethylpyrimidine and 4-methyl-5-(2-phosphoethyl)-thiazole
Step 1 of 1: thiamine phosphate synthase (EC 2.5.1.3). Genes: thiE (SAMN05444583_12265, A0A1H7VL47)
  4-methyl-5-(2-phosphooxyethyl)-thiazole + 4-amino-2-methyl-5-(diphosphooxymethyl)pyrimidine + H(+) = thiamine phosphate + diphosphate [RHEA:22328]
  2-(2-carboxy-4-methylthiazol-5-yl)ethyl phosphate + 4-amino-2-methyl-5-(diphosphooxymethyl)pyrimidine + 2 H(+) = thiamine phosphate + CO2 + diphosphate [RHEA:47848]
  2-[(2R,5Z)-2-carboxy-4-methylthiazol-5(2H)-ylidene]ethyl phosphate + 4-amino-2-methyl-5-(diphosphooxymethyl)pyrimidine + 2 H(+) = thiamine phosphate + CO2 + diphosphate [RHEA:47844]

Sub-pathway: thiamine diphosphate from thiamine phosphate
Step 1 of 1: thiamine-phosphate kinase (EC 2.7.4.16). Genes: thiL (SAMN05444583_101164, A0A1H7FF14)
  thiamine phosphate + ATP = thiamine diphosphate + ADP [RHEA:15913]

Not placed at a step:
Member: glycine oxidase (EC 1.4.3.19). Genes: SAMN05444583_12263 (A0A1H7VKY3)
  glycine + O2 + H2O = glyoxylate + H2O2 + NH4(+) [RHEA:11532]
Member: phosphomethylpyrimidine synthase (EC 4.1.99.17). Genes: thiC (SAMN05444583_12253, A0A1H7VKD7)
  5-amino-1-(5-phospho-beta-D-ribosyl)imidazole + S-adenosyl-L-methionine = 4-amino-2-methyl-5-(phosphooxymethyl)pyrimidine + CO + 5'-deoxyadenosine + formate + L-methionine + 3 H(+) [RHEA:24840]
Member: thiazole synthase (EC 2.8.1.10). Genes: thiG (SAMN05444583_12261, A0A1H7VLV1)
  [ThiS sulfur-carrier protein]-C-terminal-Gly-aminoethanethioate + 2-iminoacetate + 1-deoxy-D-xylulose 5-phosphate = [ThiS sulfur-carrier protein]-C-terminal Gly-Gly + 2-[(2R,5Z)-2-carboxy-4-methylthiazol-5(2H)-ylidene]ethyl phosphate + 2 H2O + H(+) [RHEA:26297]
